L-proline biosynthesis in Pedobacter roseus

Class: Amino-acid biosynthesis. Proteins placed by automatic annotation (unreviewed entries).

Sub-pathway: L-glutamate 5-semialdehyde from L-glutamate
Step 1 of 2: glutamate 5-kinase (EC 2.7.2.11). Genes: proB (H9L23_21900, A0A7G9QEE8)
  L-glutamate + ATP = L-glutamyl 5-phosphate + ADP [RHEA:14877]
Step 2 of 2: glutamate-5-semialdehyde dehydrogenase (EC 1.2.1.41). Genes: proA (H9L23_21895, A0A7G9QEE7)
  L-glutamate 5-semialdehyde + phosphate + NADP(+) = L-glutamyl 5-phosphate + NADPH + H(+) [RHEA:19541]

Sub-pathway: L-proline from L-glutamate 5-semialdehyde
Step 1 of 1: pyrroline-5-carboxylate reductase (EC 1.5.1.2). Genes: proC (H9L23_19730, A0A7G9QDA1)
  L-proline + NADP(+) = (S)-1-pyrroline-5-carboxylate + NADPH + 2 H(+) [RHEA:14109]
  L-proline + NAD(+) = (S)-1-pyrroline-5-carboxylate + NADH + 2 H(+) [RHEA:14105]
